L-valine biosynthesis in Methanocella conradii HZ254

Class: Amino-acid biosynthesis. Proteins placed by automatic annotation (unreviewed entries).

Sub-pathway: L-valine from pyruvate
Step 1 of 4: acetolactate synthase (EC 2.2.1.6). Genes: ilvB (Mtc_0211, H8I8C9), ilvN (Mtc_0212, H8I8D0)
  2 pyruvate + H(+) = (2S)-2-acetolactate + CO2 [RHEA:25249]
Step 2 of 4: ketol-acid reductoisomerase (NADP(+)) (EC 1.1.1.86); ketol-acid reductoisomerase [NAD(P)(+)] (EC 1.1.1.383); ketol-acid reductoisomerase (NAD(+)) (EC 1.1.1.382). Genes: ilvC (Mtc_0561, H8I5K7)
  (2R)-2,3-dihydroxy-3-methylbutanoate + NADP(+) = (2S)-2-acetolactate + NADPH + H(+) [RHEA:22068]
  (2R,3R)-2,3-dihydroxy-3-methylpentanoate + NADP(+) = (S)-2-ethyl-2-hydroxy-3-oxobutanoate + NADPH + H(+) [RHEA:13493]
  (2R)-2,3-dihydroxy-3-methylbutanoate + NAD(+) = (2S)-2-acetolactate + NADH + H(+) [RHEA:30627]
Step 3 of 4: dihydroxy-acid dehydratase (EC 4.2.1.9). Genes: ilvD-2 (Mtc_0830, H8IAB7)
  (2R,3R)-2,3-dihydroxy-3-methylpentanoate = (S)-3-methyl-2-oxopentanoate + H2O [RHEA:27694]
  (2R)-2,3-dihydroxy-3-methylbutanoate = 3-methyl-2-oxobutanoate + H2O [RHEA:24809]
Step 4 of 4: branched-chain-amino-acid transaminase (EC 2.6.1.42). Genes: ilvE (Mtc_0132, H8I6L2)
  L-leucine + 2-oxoglutarate = 4-methyl-2-oxopentanoate + L-glutamate [RHEA:18321]
  L-valine + 2-oxoglutarate = 3-methyl-2-oxobutanoate + L-glutamate [RHEA:24813]
  L-isoleucine + 2-oxoglutarate = (S)-3-methyl-2-oxopentanoate + L-glutamate [RHEA:24801]
